MapMan bin: Vesicle trafficking > Golgi-ER retrograde trafficking > protein cargo receptor activities > cargo receptor (ERV-B)
Species: Malus domestica
Database: MapMan bin assignment (PLAZA 5.0)
Identifier: 22.2.2.2
Parent bin: Vesicle trafficking > Golgi-ER retrograde trafficking > protein cargo receptor activities

Genes assigned to this bin (2):
- MD09G1135200
- MD17G1124200
